Photosynthesis > photophosphorylation > chlororespiration > NADH dehydrogenase-like (NDH) complex > assembly and maintenance > Cpn60 chaperonin heterodimer
Fragaria vesca, MapMan bin assignment (PLAZA 5.0)

Identifier: 1.1.8.1.6.2
Parent bin: Photosynthesis > photophosphorylation > chlororespiration > NADH dehydrogenase-like (NDH) complex > assembly and maintenance
Child terms with annotated genes: Photosynthesis > photophosphorylation > chlororespiration > NADH dehydrogenase-like (NDH) complex > assembly and maintenance > Cpn60 chaperonin heterodimer > subunit alpha (2); Photosynthesis > photophosphorylation > chlororespiration > NADH dehydrogenase-like (NDH) complex > assembly and maintenance > Cpn60 chaperonin heterodimer > subunit beta (2)

Photosynthesis > photophosphorylation > chlororespiration > NADH dehydrogenase-like (NDH) complex > assembly and maintenance > Cpn60 chaperonin heterodimer > subunit alpha (2):
- FvH4_3g12390
- FvH4_3g31450

Photosynthesis > photophosphorylation > chlororespiration > NADH dehydrogenase-like (NDH) complex > assembly and maintenance > Cpn60 chaperonin heterodimer > subunit beta (2):
- FvH4_3g45800
- FvH4_4g28740
